LOC104807845 targets
Tarenaya hassleriana, PlantRegMap

Product: protein WUSCHEL
Method: promoter scan with the factor's binding motif, no further support

Genes with the motif in their promoter (344):
LOC104798514, LOC104798573, LOC104798576, LOC104798632, LOC104798895, LOC104799004, LOC104799075, LOC104799192, LOC104799200, LOC104799204, LOC104799267, LOC104799612, LOC104799682, LOC104799702, LOC104799850, LOC104799982, LOC104800047, LOC104800183, LOC104800358, LOC104800534, LOC104800611, LOC104800727, LOC104800777, LOC104800826, LOC104800848,
LOC104800855, LOC104800905, LOC104800989, LOC104801233, LOC104801240, LOC104801291, LOC104801467, LOC104801472, LOC104801476, LOC104801487, LOC104801592, LOC104801833, LOC104801886, LOC104801899, LOC104801957, LOC104801995, LOC104802007, LOC104802016, LOC104802339, LOC104802343, LOC104802400, LOC104802401, LOC104802519, LOC104802621, LOC104802636,
LOC104802656, LOC104803001, LOC104803069, LOC104803089, LOC104803297, LOC104803323, LOC104803488, LOC104803498, LOC104803557, LOC104803623, LOC104803696, LOC104803703, LOC104803742, LOC104803785, LOC104803938, LOC104804097, LOC104804104, LOC104804267, LOC104804306, LOC104804327, LOC104804597, LOC104804686, LOC104804791, LOC104804882, LOC104804904,
LOC104805019, LOC104805104, LOC104805108, LOC104805309, LOC104805334, LOC104805452, LOC104805455, LOC104805537, LOC104805983, LOC104806241, LOC104806406, LOC104806408, LOC104806430, LOC104806436, LOC104806437, LOC104806530, LOC104806566, LOC104806711, LOC104806773, LOC104806897, LOC104806961, LOC104807052, LOC104807274, LOC104807466, LOC104807830,
LOC104807913, LOC104807964, LOC104807965, LOC104808007, LOC104808087, LOC104808094, LOC104808108, LOC104808342, LOC104808516, LOC104808545, LOC104808551, LOC104808618, LOC104808707, LOC104808765, LOC104808810, LOC104808843, LOC104808863, LOC104808877, LOC104808983, LOC104809079, LOC104809318, LOC104809349, LOC104809351, LOC104809438, LOC104809564,
LOC104809586, LOC104809679, LOC104809688, LOC104809810, LOC104809833, LOC104809839, LOC104810182, LOC104810350, LOC104810365, LOC104810600, LOC104810651, LOC104810866, LOC104811102, LOC104811140, LOC104811142, LOC104811202, LOC104811498, LOC104811582, LOC104811684, LOC104811770, LOC104811799, LOC104811828, LOC104812237, LOC104812239, LOC104812390,
LOC104812430, LOC104812513, LOC104812597, LOC104812915, LOC104813192, LOC104813258, LOC104813267, LOC104813312, LOC104813316, LOC104813394, LOC104813400, LOC104813439, LOC104813456, LOC104813650, LOC104813708, LOC104813756, LOC104813758, LOC104813764, LOC104813816, LOC104813876, LOC104814023, LOC104814034, LOC104814051, LOC104814162, LOC104814209,
LOC104814236, LOC104814264, LOC104814321, LOC104814335, LOC104814489, LOC104814532, LOC104814535, LOC104814546, LOC104814584, LOC104814598, LOC104814757, LOC104814806, LOC104814840, LOC104814848, LOC104814942, LOC104814943, LOC104814956, LOC104815040, LOC104815178, LOC104815230, LOC104815587, LOC104815652, LOC104815775, LOC104815792, LOC104815805,
LOC104815909, LOC104815923, LOC104815987, LOC104816027, LOC104816049, LOC104816064, LOC104816127, LOC104816173, LOC104816274, LOC104816382, LOC104816424, LOC104816474, LOC104816504, LOC104816550, LOC104816684, LOC104816765, LOC104817071, LOC104817084, LOC104817117, LOC104817178, LOC104817292, LOC104817352, LOC104817390, LOC104817473, LOC104817531,
LOC104817718, LOC104817836, LOC104817946, LOC104818023, LOC104818068, LOC104818069, LOC104818108, LOC104818118, LOC104818261, LOC104818307, LOC104818431, LOC104818660, LOC104818763, LOC104818970, LOC104819299, LOC104819351, LOC104819390, LOC104819393, LOC104819445, LOC104819514, LOC104819601, LOC104819665, LOC104819712, LOC104819713, LOC104819715,
LOC104819718, LOC104819836, LOC104819887, LOC104819893, LOC104820087, LOC104820172, LOC104820244, LOC104820297, LOC104820583, LOC104820671, LOC104820872, LOC104820930, LOC104821003, LOC104821244, LOC104821280, LOC104821343, LOC104821361, LOC104821425, LOC104821566, LOC104821653, LOC104821939, LOC104821962, LOC104822065, LOC104822137, LOC104822175,
LOC104822188, LOC104822299, LOC104822561, LOC104822627, LOC104822674, LOC104822807, LOC104822944, LOC104822964, LOC104823009, LOC104823191, LOC104823194, LOC104823545, LOC104823580, LOC104823603, LOC104823612, LOC104823618, LOC104823654, LOC104823660, LOC104823806, LOC104823840, LOC104823872, LOC104823907, LOC104823943, LOC104824274, LOC104824301,
LOC104824414, LOC104824517, LOC104824553, LOC104824574, LOC104824775, LOC104824834, LOC104824835, LOC104824944, LOC104824961, LOC104824968, LOC104824989, LOC104825154, LOC104825156, LOC104825291, LOC104825327, LOC104825372, LOC104825395, LOC104825418, LOC104825525, LOC104825567, LOC104825876, LOC104825892, LOC104826238, LOC104826401, LOC104826514,
LOC104826609, LOC104826764, LOC104826893, LOC104826976, LOC104827057, LOC104827081, LOC104827084, LOC104827085, LOC104827126, LOC104827274, LOC104827334, LOC104827762, TRNAA-AGC, TRNAA-CGC, TRNAL-CAA, TRNAM-CAU, TRNAR-UCU, TRNAW-CCA, TRNAY-GUA
